EMBL GEMs Pseudophaeobacter leonis 306: Methionine Metabolism
Organism: Pseudophaeobacter leonis 306
13 reactions and 8 genes.
The model file names no subsystems; reactions are grouped by the subsystem or pathway that their identifiers have in BiGG, VMH, KEGG or MetaCyc, so a group may be only a fragment of its pathway.

reaction | equation | compartment | EC | gene rule | PMID
HSERTA: Homoserine O trans acetylase | Acetyl-CoA + L-Homoserine <=> Coenzyme A + O Acetyl L homoserine | cytosol | 2.3.1.31 | WP_083097539.1 or WP_083101461.1 | -
AHSERL2: O acetylhomoserine  thiol  lyase | Hydrogen sulfide + O Acetyl L homoserine => Acetate + H+ + L-Homocysteine | cytosol | 2.5.1.49 | WP_083101461.1 | -
AHCi: Adenosylhomocysteinase | S-Adenosyl-L-homocysteine + H2O <=> Adenosine + L-Homocysteine | cytosol | 3.3.1.1 | WP_083096752.1 | -
HCYSMT: Homocysteine S-methyltransferase | S-Adenosyl-L-methionine + L-Homocysteine => S-Adenosyl-L-homocysteine + H+ + L-Methionine | cytosol | 2.1.1.10 | WP_083095779.1 | -
CYTOM: Cytosine 5 methyltransferase | S-Adenosyl-L-methionine + Cytosine <=> S-Adenosyl-L-homocysteine + H+ + 5-Methylcytosine | cytosol | 2.1.1.37 | - | -
METAT: Methionine adenosyltransferase | ATP + H2O + L-Methionine => S-Adenosyl-L-methionine + Phosphate + Diphosphate | cytosol | 2.5.1.6 | WP_083095873.1 | -
METOX1s: Methionine oxidation (spontaneous) | Hydrogen peroxide + L-Methionine => H2O + L-Methionine Sulfoxide | cytosol | - | none (spontaneous) | -
METSOXR1: L-methionine-S-oxide reductase | L-Methionine Sulfoxide + Reduced thioredoxin => H2O + L-Methionine + Oxidized thioredoxin | cytosol | 1.8.4.14 | WP_083095702.1 | -
METS: Methionine synthase | 5-Methyltetrahydrofolate + L-Homocysteine => H+ + L-Methionine + 5,6,7,8-Tetrahydrofolate | cytosol | 2.1.1.13 | WP_083097573.1 | -
HSST: Homoserine O-succinyltransferase | L-Homoserine + Succinyl-CoA => Coenzyme A + O-Succinyl-L-homoserine | cytosol | 2.3.1.46 | WP_083097539.1 | -
SHSL1: O-succinylhomoserine lyase (L-cysteine) | L-Cysteine + O-Succinyl-L-homoserine => L-Cystathionine + H+ + Succinate | cytosol | 2.5.1.48 | WP_083101461.1 | -
CYSTL: Cystathionine b-lyase | L-Cystathionine + H2O => L-Homocysteine + Ammonium + Pyruvate | cytosol | 4.4.1.8 | WP_083095942.1 or WP_083101461.1 | -
SHSL2r: O-succinylhomoserine lyase (H2S) | Hydrogen sulfide + O-Succinyl-L-homoserine => H+ + L-Homocysteine + Succinate | cytosol | 2.5.1.48 | WP_083101461.1 | -